Pathway: Pentose phosphate pathway - Dyadobacter fanqingshengii
KEGG pathway dfq00030
Organism: Dyadobacter fanqingshengii (Prokaryotes > Bacteria > Bacteroidota > Dyadobacter)
The steps and any description are KEGG's general ones. This genome's genes are matched to them by orthology.
Class: Metabolism > Carbohydrate metabolism

The pentose phosphate pathway is a process of glucose turnover that produces NADPH as reducing equivalents and pentoses as essential parts of nucleotides. There are two different phases in the pathway. One is irreversible oxidative phase in which glucose-6P is converted to ribulose-5P by oxidative decarboxylation, and NADPH is generated. The other is reversible non-oxidative phase in which phosphorylated sugars are interconverted to generate xylulose-5P, ribulose-5P, and ribose-5P. Phosphoribosyl pyrophosphate (PRPP) formed from ribose-5P is an activated compound used in the biosynthesis of histidine and purine/pyrimidine nucleotides. This pathway map also shows the Entner-Doudoroff pathway where 6-P-gluconate is dehydrated and then cleaved into pyruvate and glyceraldehyde-3P.

[Pentose phosphate pathway (Pentose phosphate cycle) (module M00004, complete in this genome)]
1) beta-D-Glucose 6-phosphate => D-Glucono-1,5-lactone 6-phosphate. beta-D-Glucose 6-phosphate + NADP+ <=> D-Glucono-1,5-lactone 6-phosphate + NADPH + H+ (R02736, EC 1.1.1.363, 1.1.1.49). Catalysed by glucose-6-phosphate 1-dehydrogenase: zwf (NFI81_12590). Alternatively: beta-D-Glucose 6-phosphate + NAD+ <=> D-Glucono-1,5-lactone 6-phosphate + NADH + H+ (R10907, EC 1.1.1.363). Catalysed by glucose-6-phosphate 1-dehydrogenase: zwf.
2) D-Glucono-1,5-lactone 6-phosphate => 6-Phospho-D-gluconate. D-Glucono-1,5-lactone 6-phosphate + H2O <=> 6-Phospho-D-gluconate (R02035, EC 3.1.1.31). Catalysed by 6-phosphogluconolactonase: pgl (NFI81_12585); 6-phosphogluconolactonase: NFI81_09465, NFI81_23010.
3) 6-Phospho-D-gluconate => D-Ribulose 5-phosphate. 6-Phospho-D-gluconate + NADP+ <=> D-Ribulose 5-phosphate + CO2 + NADPH + H+ (R01528, EC 1.1.1.44). Catalysed by 6-phosphogluconate dehydrogenase: gndA (NFI81_12595). Alternatively: 6-Phospho-D-gluconate + NAD+ <=> D-Ribulose 5-phosphate + CO2 + NADH + H+ (R10221, EC 1.1.1.343). Catalysed by 6-phosphogluconate dehydrogenase: gndA.
4) D-Ribulose 5-phosphate <=> D-Xylulose 5-phosphate (R01529, EC 5.1.3.1). Catalysed by ribulose-phosphate 3-epimerase: rpe (NFI81_12880).
5) From the product of step 3: D-Ribulose 5-phosphate <=> D-Ribose 5-phosphate. D-Ribose 5-phosphate <=> D-Ribulose 5-phosphate (R01056, EC 5.3.1.6). Catalysed by ribose 5-phosphate isomerase B: NFI81_01870, rpiB (NFI81_13970).
6) D-Ribose 5-phosphate + D-Xylulose 5-phosphate <=> Sedoheptulose 7-phosphate + D-Glyceraldehyde 3-phosphate. Sedoheptulose 7-phosphate + D-Glyceraldehyde 3-phosphate <=> D-Ribose 5-phosphate + D-Xylulose 5-phosphate (R01641, EC 2.2.1.1). Catalysed by transketolase: NFI81_07995, NFI81_08000, NFI81_12900, NFI81_12910, NFI81_23855, NFI81_23860.
7) Sedoheptulose 7-phosphate + D-Glyceraldehyde 3-phosphate <=> D-Erythrose 4-phosphate + D-Fructose 6-phosphate (R08575, EC 2.2.1.2). Catalysed by transaldolase: tal (NFI81_00635), fsa (NFI81_13175).
8) D-Erythrose 4-phosphate + D-Xylulose 5-phosphate <=> D-Fructose 6-phosphate + D-Glyceraldehyde 3-phosphate. D-Fructose 6-phosphate + D-Glyceraldehyde 3-phosphate <=> D-Erythrose 4-phosphate + D-Xylulose 5-phosphate (R01067, EC 2.2.1.1). Catalysed by transketolase: NFI81_07995, NFI81_08000, NFI81_12900, NFI81_12910, NFI81_23855, NFI81_23860.
9) D-Fructose 6-phosphate <=> alpha-D-Glucose 6-phosphate. alpha-D-Glucose 6-phosphate <=> D-Fructose 6-phosphate (R13199, EC 5.3.1.9). Catalysed by glucose-6-phosphate isomerase: pgi (NFI81_07625).
10) alpha-D-Glucose 6-phosphate <=> beta-D-Glucose 6-phosphate (R02739, EC 5.3.1.9). Catalysed by glucose-6-phosphate isomerase: pgi.

[Formaldehyde assimilation, ribulose monophosphate pathway (module M00345, partly present)]
1) D-Ribulose 5-phosphate + Formaldehyde <=> D-arabino-Hex-3-ulose 6-phosphate. Reaction R05338. No gene is listed for this step.
2) D-arabino-Hex-3-ulose 6-phosphate <=> D-Fructose 6-phosphate. Reaction R05339. No gene is listed for this step.
3) D-Fructose 6-phosphate => D-Fructose 1,6-bisphosphate. ATP + D-Fructose 6-phosphate <=> ADP + D-Fructose 1,6-bisphosphate (R00756, EC 2.7.1.11). Catalysed by 6-phosphofructokinase 1: pfkA (NFI81_23025); 6-phosphofructokinase 2: NFI81_15490.
4) D-Fructose 1,6-bisphosphate <=> D-Glyceraldehyde 3-phosphate. D-Fructose 1,6-bisphosphate <=> Glycerone phosphate + D-Glyceraldehyde 3-phosphate (R01068, EC 4.1.2.13). Catalysed by fructose-bisphosphate aldolase, class II: NFI81_10825, fbaA (NFI81_25045).

[Further reactions]
- 2-Dehydro-3-deoxy-6-phospho-D-gluconate <=> D-Glyceraldehyde 3-phosphate + Pyruvate (R05605, EC 4.1.2.14). Catalysed by 2-dehydro-3-deoxyphosphogluconate aldolase / (4S)-4-hydroxy-2-oxoglutarate aldolase: NFI81_01200, NFI81_17825.
- D-Ribose 5-phosphate <=> 5-Phospho-alpha-D-ribose 1-diphosphate. ATP + D-Ribose 5-phosphate <=> AMP + 5-Phospho-alpha-D-ribose 1-diphosphate (R01049, EC 2.7.6.1). Catalysed by ribose-phosphate pyrophosphokinase: NFI81_07180.
- 2-Dehydro-3-deoxy-D-gluconate => 2-Dehydro-3-deoxy-6-phospho-D-gluconate. ATP + 2-Dehydro-3-deoxy-D-gluconate <=> ADP + 2-Dehydro-3-deoxy-6-phospho-D-gluconate (R01541, EC 2.7.1.45). Catalysed by 2-dehydro-3-deoxygluconokinase: NFI81_17830.
- D-Glyceraldehyde 3-phosphate => 3-Phospho-D-glycerate. D-Glyceraldehyde 3-phosphate + NADP+ + H2O <=> 3-Phospho-D-glycerate + NADPH + H+ (R01058, EC 1.2.1.9). Catalysed by glyceraldehyde-3-phosphate dehydrogenase (NADP+): NFI81_09870.
- D-Fructose 1,6-bisphosphate => D-Fructose 6-phosphate. D-Fructose 1,6-bisphosphate + H2O <=> D-Fructose 6-phosphate + Orthophosphate (R00762, EC 3.1.3.11). Catalysed by fructose-1,6-bisphosphatase I: fbp (NFI81_07965).
- alpha-D-Glucose 6-phosphate <=> beta-D-Fructose 6-phosphate (R02740, EC 5.3.1.9). Catalysed by glucose-6-phosphate isomerase: pgi.
- D-Gluconic acid => 6-Phospho-D-gluconate. ATP + D-Gluconic acid <=> ADP + 6-Phospho-D-gluconate (R01737, EC 2.7.1.12). Catalysed by gluconokinase: NFI81_14335.
- D-Glucono-1,5-lactone => D-Gluconic acid. D-Glucono-1,5-lactone + H2O <=> D-Gluconic acid (R01519, EC 3.1.1.17). Catalysed by gluconolactonase: NFI81_09420, NFI81_14620.
- D-Ribose <=> D-Ribose 5-phosphate. ATP + D-Ribose <=> ADP + D-Ribose 5-phosphate (R01051, EC 2.7.1.15). Catalysed by ribokinase: rbsK (NFI81_02525).
- alpha-D-Ribose 1-phosphate <=> D-Ribose 5-phosphate (R01057, EC 5.4.2.2). Catalysed by phosphoglucomutase: NFI81_13685.
- beta-D-Glucose <=> D-Glucono-1,5-lactone. beta-D-Glucose + NAD+ <=> D-Glucono-1,5-lactone + NADH + H+ (R01520, EC 1.1.1.47). Catalysed by glucose 1-dehydrogenase: NFI81_07610.
- beta-D-Glucose <=> D-Glucono-1,5-lactone. beta-D-Glucose + NADP+ <=> D-Glucono-1,5-lactone + NADPH + H+ (R01521, EC 1.1.1.47). Catalysed by glucose 1-dehydrogenase: NFI81_07610.
- 2-Deoxy-D-ribose 5-phosphate <=> D-Glyceraldehyde 3-phosphate. 2-Deoxy-D-ribose 5-phosphate <=> D-Glyceraldehyde 3-phosphate + Acetaldehyde (R01066, EC 4.1.2.4). Catalysed by deoxyribose-phosphate aldolase: deoC (NFI81_18915).
- Deoxyribose <=> 2-Deoxy-D-ribose 5-phosphate. 2-Deoxy-D-ribose 5-phosphate + ADP <=> Deoxyribose + ATP (R02750, EC 2.7.1.15). Catalysed by ribokinase: rbsK.
- D-Glucose => D-Glucono-1,5-lactone. D-Glucose + Ubiquinone <=> D-Glucono-1,5-lactone + Ubiquinol (R06620, EC 1.1.5.2). Catalysed by quinoprotein glucose dehydrogenase: NFI81_01190, NFI81_06125, NFI81_13600, NFI81_15200.

[Compounds on the reference map, across all species]
Pyruvate; D-Glucose; D-Fructose 6-phosphate; D-Ribose 5-phosphate; D-Glyceraldehyde 3-phosphate; 5-Phospho-alpha-D-ribose 1-diphosphate; D-Ribose; 3-Phospho-D-glycerate; D-Glucono-1,5-lactone; D-Ribulose 5-phosphate; 2-Dehydro-3-deoxy-D-gluconate; beta-D-Glucose; D-Xylulose 5-phosphate; D-Gluconic acid; D-Glycerate; D-Erythrose 4-phosphate; 6-Phospho-D-gluconate; D-Fructose 1,6-bisphosphate; D-Glyceraldehyde; alpha-D-Ribose 1-phosphate; 2-Phospho-D-glycerate; alpha-D-Glucose 6-phosphate; 2-Deoxy-D-ribose 1-phosphate; 2-Deoxy-D-ribose 5-phosphate; D-Ribose 1,5-bisphosphate; beta-D-Glucose 6-phosphate; D-Ribulose 1,5-bisphosphate; 6-Phospho-2-dehydro-D-gluconate; D-Glucono-1,5-lactone 6-phosphate; Deoxyribose; Sedoheptulose; 2-Amino-2-deoxy-D-gluconate; 2-Dehydro-3-deoxy-6-phospho-D-gluconate; Sedoheptulose 7-phosphate; D-arabino-Hex-3-ulose 6-phosphate; 2-Keto-D-gluconic acid; D-Glucosaminate-6-phosphate

[Modules complete in this genome]
- Pentose phosphate pathway (Pentose phosphate cycle) (M00004)
- PRPP biosynthesis, ribose-5P => PRPP (M00005)
- Pentose phosphate pathway, oxidative phase, glucose-6P => ribulose-5P (M00006)
- Pentose phosphate pathway, non-oxidative phase, fructose-6P => ribose-5P (M00007)
- Galacturonate degradation, bacteria, galacturonate => pyruvate + glyceraldehyde-3P (M00631)

[Related pathways]
- Glycolysis / Gluconeogenesis; Pentose and glucuronate interconversions; Galactose metabolism; Purine metabolism; Pyrimidine metabolism; Histidine metabolism; Glyoxylate and dicarboxylate metabolism; Vitamin B6 metabolism
